Histidine metabolism - Triplophysa dalaica
KEGG pathway tdw00340
Organism: Triplophysa dalaica (Eukaryotes > Animals > Fishes > Cypriniformes)
Derived from the reference map by orthology, which does not show that the pathway is active here.
Class: Metabolism > Amino acid metabolism

Histidine degradation, histidine => N-formiminoglutamate => glutamate (module M00045, complete in this genome):
1) L-Histidine => Urocanate. L-Histidine <=> Urocanate + Ammonia (R01168, EC 4.3.1.3). Catalysed by histidine ammonia-lyase: hal (130413733).
2) Urocanate => 4-Imidazolone-5-propanoate. 4-Imidazolone-5-propanoate <=> Urocanate + H2O (R02914, EC 4.2.1.49). Catalysed by urocanate hydratase: uroc1 (130425222).
3) 4-Imidazolone-5-propanoate => N-Formimino-L-glutamate. 4-Imidazolone-5-propanoate + H2O <=> N-Formimino-L-glutamate (R02288, EC 3.5.2.7). Catalysed by imidazolonepropionase: amdhd1 (130420596).
4) N-Formimino-L-glutamate => N-Formyl-L-glutamate. Reaction R02286. No gene is listed for this step.
5) N-Formyl-L-glutamate => L-Glutamate. Reaction R00525. No gene is listed for this step.
  Alternative to steps 4-5: N-Formimino-L-glutamate <=> L-Glutamate. 5-Formiminotetrahydrofolate + L-Glutamate <=> Tetrahydrofolate + N-Formimino-L-glutamate (R02287, EC 2.1.2.5). Catalysed by glutamate formiminotransferase / formiminotetrahydrofolate cyclodeaminase: ftcd (130430276).

Further reactions:
  Imidazole-4-acetaldehyde => Imidazole-4-acetate. Imidazole-4-acetaldehyde + NAD+ + H2O <=> Imidazole-4-acetate + NADH + H+ (R04065, EC 1.2.1.3). Catalysed by aldehyde dehydrogenase (NAD+): aldh3a2b (130408184), 130419073, aldh16a1 (130425852), aldh3a2a (130428987), aldh3a1 (130429161); aldehyde dehydrogenase family 9 member A1: aldh9a1b (130417688), aldh9a1a.1 (130439923); aldehyde dehydrogenase family 7 member A1: aldh7a1 (130411734).
  N-Formyl-L-aspartate => L-Aspartate. N-Formyl-L-aspartate + H2O <=> Formate + L-Aspartate (R00526, EC 3.5.1.15). Catalysed by aspartoacylase: aspa (130420049).
  Carnosine => L-Histidine. Carnosine + H2O <=> beta-Alanine + L-Histidine (R01166, EC 3.4.13.18). Catalysed by cytosolic nonspecific dipeptidase: cndp2 (130415990).
  L-Histidine => Histamine. L-Histidine <=> Histamine + CO2 (R01167, EC 4.1.1.22). Catalysed by histidine decarboxylase: hdc (130435684).
  Histamine => Imidazole-4-acetaldehyde. Histamine + Oxygen + H2O <=> Imidazole-4-acetaldehyde + Ammonia + Hydrogen peroxide (R02150, EC 1.4.3.22). Catalysed by diamine oxidase: aoc1 (130412847).
  Histamine => N-Methylhistamine. S-Adenosyl-L-methionine + Histamine <=> S-Adenosyl-L-homocysteine + N-Methylhistamine (R02155, EC 2.1.1.8). Catalysed by histamine N-methyltransferase: hnmt (130427073).
  N-Methylhistamine => Methylimidazole acetaldehyde. N-Methylhistamine + H2O + Oxygen <=> Methylimidazole acetaldehyde + Ammonia + Hydrogen peroxide (R04674, EC 1.4.3.22, 1.4.3.4). Catalysed by monoamine oxidase: si:ch211-127i16.2 (130412183), maoa (130427248); diamine oxidase: aoc1.
  Methylimidazole acetaldehyde => Methylimidazoleacetic acid. Methylimidazole acetaldehyde + NAD+ + H2O <=> Methylimidazoleacetic acid + NADH + H+ (R04996, EC 1.2.1.5). Catalysed by aldehyde dehydrogenase (NAD(P)+): aldh3b1 (130426818).
  Carnosine => beta-Alanyl-N(pi)-methyl-L-histidine. S-Adenosyl-L-methionine + Carnosine <=> S-Adenosyl-L-homocysteine + beta-Alanyl-N(pi)-methyl-L-histidine (R02144, EC 2.1.1.22). Catalysed by carnosine N-methyltransferase: carnmt1 (130418784).

Modules complete in this genome:
  Histidine degradation, histidine => N-formiminoglutamate => glutamate (M00045)
